Pathway: Cysteine and methionine metabolism - Venatoribacter cucullus
KEGG pathway vcw00270
Organism: Venatoribacter cucullus (Prokaryotes > Bacteria > other Gammaproteobacteria > Venatoribacter)
Genes are placed on KEGG's reference pathway by orthology. The organism may not use every step.
Class: Metabolism > Amino acid metabolism

[Methionine salvage pathway (module M00034, partly present)]
(1) L-Methionine => S-Adenosyl-L-methionine. Orthophosphate + Diphosphate + S-Adenosyl-L-methionine <=> ATP + L-Methionine + H2O (R00177, EC 2.5.1.6). Catalysed by S-adenosylmethionine synthetase: GJQ55_12105.
(2) S-Adenosyl-L-methionine => S-Adenosylmethioninamine. S-Adenosyl-L-methionine + H+ <=> S-Adenosylmethioninamine + CO2 (R00178, EC 4.1.1.50). Catalysed by S-adenosylmethionine decarboxylase: speD (GJQ55_02735).
(3) S-Adenosylmethioninamine => 5'-Methylthioadenosine. S-Adenosylmethioninamine + Putrescine <=> 5'-Methylthioadenosine + Spermidine (R01920, EC 2.5.1.16). Catalysed by spermidine synthase: speE (GJQ55_12485).
(4) 5'-Methylthioadenosine => 5-Methylthio-D-ribose. Reaction R01401. No gene is listed for this step.
(5) 5-Methylthio-D-ribose => S-Methyl-5-thio-D-ribose 1-phosphate. Reaction R04143. No gene is listed for this step.
- Alternative to steps 4-5: 5'-Methylthioadenosine => S-Methyl-5-thio-D-ribose 1-phosphate. 5'-Methylthioadenosine + Orthophosphate <=> Adenine + S-Methyl-5-thio-D-ribose 1-phosphate (R01402, EC 2.4.2.28). Catalysed by purine-nucleoside/S-methyl-5'-thioadenosine phosphorylase / adenosine deaminase: pgeF (GJQ55_02495).
(6) S-Methyl-5-thio-D-ribose 1-phosphate <=> S-Methyl-5-thio-D-ribulose 1-phosphate (R04420, EC 5.3.1.23). Catalysed by methylthioribose-1-phosphate isomerase: mtnA (GJQ55_01890).
(7) S-Methyl-5-thio-D-ribulose 1-phosphate => 2,3-Diketo-5-methylthiopentyl-1-phosphate. S-Methyl-5-thio-D-ribulose 1-phosphate <=> 2,3-Diketo-5-methylthiopentyl-1-phosphate + H2O (R07392, EC 4.2.1.109). Catalysed by methylthioribulose-1-phosphate dehydratase: GJQ55_01885.
(8) 2,3-Diketo-5-methylthiopentyl-1-phosphate => 2-Hydroxy-3-keto-5-methylthiopentenyl-1-phosphate. Reaction R07393. No gene is listed for this step.
(9) 2-Hydroxy-3-keto-5-methylthiopentenyl-1-phosphate => 1,2-Dihydroxy-5-(methylthio)pent-1-en-3-one. Reaction R07394. No gene is listed for this step.
- Alternative to steps 8-9: 2,3-Diketo-5-methylthiopentyl-1-phosphate => 1,2-Dihydroxy-5-(methylthio)pent-1-en-3-one. 2,3-Diketo-5-methylthiopentyl-1-phosphate + H2O <=> 1,2-Dihydroxy-5-(methylthio)pent-1-en-3-one + Orthophosphate (R07395, EC 3.1.3.77). Catalysed by enolase-phosphatase E1: mtnC (GJQ55_01875).
(10) 1,2-Dihydroxy-5-(methylthio)pent-1-en-3-one => 4-Methylthio-2-oxobutanoic acid. 1,2-Dihydroxy-5-(methylthio)pent-1-en-3-one + Oxygen <=> 4-Methylthio-2-oxobutanoic acid + Formate (R07364, EC 1.13.11.54). Catalysed by 1,2-dihydroxy-3-keto-5-methylthiopentene dioxygenase: GJQ55_01880.
(11) 4-Methylthio-2-oxobutanoic acid => L-Methionine. Reaction R07396 or R12507. No gene is listed for this step.

[Methionine biosynthesis, aspartate => homoserine => methionine (module M00017, partly present)]
(1) L-Aspartate => 4-Phospho-L-aspartate. ATP + L-Aspartate <=> ADP + 4-Phospho-L-aspartate (R00480, EC 2.7.2.4). Catalysed by aspartate kinase: GJQ55_10955, GJQ55_00750.
(2) 4-Phospho-L-aspartate => L-Aspartate 4-semialdehyde. L-Aspartate 4-semialdehyde + Orthophosphate + NADP+ <=> 4-Phospho-L-aspartate + NADPH + H+ (R02291, EC 1.2.1.11). Catalysed by aspartate-semialdehyde dehydrogenase: asd (GJQ55_07160).
(3) L-Aspartate 4-semialdehyde <=> L-Homoserine. L-Homoserine + NAD+ <=> L-Aspartate 4-semialdehyde + NADH + H+ (R01773, EC 1.1.1.3). Catalysed by homoserine dehydrogenase: GJQ55_04245. Alternatively: L-Homoserine + NADP+ <=> L-Aspartate 4-semialdehyde + NADPH + H+ (R01775, EC 1.1.1.3). Catalysed by homoserine dehydrogenase: GJQ55_04245.
(4) L-Homoserine <=> O-Succinyl-L-homoserine. Succinyl-CoA + L-Homoserine <=> CoA + O-Succinyl-L-homoserine (R01777, EC 2.3.1.46). Catalysed by homoserine O-acetyltransferase/O-succinyltransferase: GJQ55_00710.
(5) O-Succinyl-L-homoserine => L-Cystathionine. Reaction R03260. No gene is listed for this step.
(6) From the product of step 3: L-Homoserine => O-Phospho-L-homoserine. Reaction R01771. No gene is listed for this step.
(7) O-Phospho-L-homoserine => L-Cystathionine. Reaction R13363. No gene is listed for this step.
(8) L-Cystathionine => L-Homocysteine. Reaction R01286. No gene is listed for this step.
(9) L-Homocysteine => L-Methionine. 5-Methyltetrahydrofolate + L-Homocysteine <=> Tetrahydrofolate + L-Methionine (R00946, EC 2.1.1.13). Catalysed by 5-methyltetrahydrofolate--homocysteine methyltransferase: metH (GJQ55_06830). Alternatively: 5-Methyltetrahydropteroyltri-L-glutamate + L-Homocysteine <=> Tetrahydropteroyltri-L-glutamate + L-Methionine (R04405, EC 2.1.1.14). Catalysed by 5-methyltetrahydropteroyltriglutamate--homocysteine methyltransferase: GJQ55_11585, metE (GJQ55_07800).

[Further reactions]
- L-Cystathionine <=> L-Cysteine. L-Cystathionine + H2O <=> L-Cysteine + Ammonia + 2-Oxobutanoate (R01001, EC 4.4.1.1). Catalysed by cystathionine gamma-lyase: GJQ55_01560.
- S-Adenosyl-L-homocysteine => L-Homocysteine. S-Adenosyl-L-homocysteine + H2O <=> Adenosine + L-Homocysteine (R00192, EC 3.13.2.1). Catalysed by adenosylhomocysteinase: GJQ55_12115.
- L-Serine <=> O-Acetyl-L-serine. L-Serine + Acetyl-CoA <=> O-Acetyl-L-serine + CoA (R00586, EC 2.3.1.30). Catalysed by serine O-acetyltransferase: cysE (GJQ55_03630).
- Methanethiol => L-Methionine. O-Acetyl-L-homoserine + Methanethiol <=> L-Methionine + Acetate (R00651, EC 2.5.1.49). Catalysed by O-acetylhomoserine (thiol)-lyase: GJQ55_01330.
- 5'-Methylthioadenosine => 5'-S-Methyl-5'-thioinosine. 5'-Methylthioadenosine + H2O <=> 5'-S-Methyl-5'-thioinosine + Ammonia (R09660, EC 3.5.4.31). Catalysed by 5-methylthioadenosine/S-adenosylhomocysteine deaminase: GJQ55_09095.
- 5'-S-Methyl-5'-thioinosine => S-Methyl-5-thio-D-ribose 1-phosphate. 5'-S-Methyl-5'-thioinosine + Orthophosphate <=> Hypoxanthine + S-Methyl-5-thio-D-ribose 1-phosphate (R09668, EC 2.4.2.44). Catalysed by 5'-methylthioinosine phosphorylase: GJQ55_08310.
- 1,2-Dihydroxy-5-(methylthio)pent-1-en-3-one => 3-(Methylthio)propanoate. 1,2-Dihydroxy-5-(methylthio)pent-1-en-3-one + Oxygen <=> 3-(Methylthio)propanoate + Formate + CO (R07363, EC 1.13.11.53). Catalysed by 1,2-dihydroxy-3-keto-5-methylthiopentene dioxygenase: GJQ55_01880.
- S-Inosyl-L-homocysteine => S-Adenosyl-L-homocysteine. S-Adenosyl-L-homocysteine + H2O <=> S-Inosyl-L-homocysteine + Ammonia (R00193, EC 3.5.4.28). Catalysed by 5-methylthioadenosine/S-adenosylhomocysteine deaminase: GJQ55_09095.
- L-Homoserine => O-Acetyl-L-homoserine. Acetyl-CoA + L-Homoserine <=> CoA + O-Acetyl-L-homoserine (R01776, EC 2.3.1.31). Catalysed by homoserine O-acetyltransferase/O-succinyltransferase: GJQ55_00710.
- O-Acetyl-L-homoserine => L-Homocysteine. O-Acetyl-L-homoserine + Hydrogen sulfide <=> L-Homocysteine + Acetate (R01287, EC 2.5.1.49). Catalysed by O-acetylhomoserine (thiol)-lyase: GJQ55_01330.
- O-Acetyl-L-homoserine => L-Homocysteine. O-Acetyl-L-homoserine + Thiosulfate + Thioredoxin + H+ <=> L-Homocysteine + Sulfite + Thioredoxin disulfide + Acetate (R02026). Catalysed by O-acetylhomoserine (thiol)-lyase: GJQ55_01330.
- 2-Oxobutanoate <=> (S)-2-Aminobutanoate. (S)-2-Aminobutanoate + 2-Oxoglutarate <=> 2-Oxobutanoate + L-Glutamate (R10991, EC 2.6.1.42). Catalysed by branched-chain amino acid aminotransferase: GJQ55_12050.
- (S)-2-Aminobutanoate => gamma-L-Glutamyl-L-2-aminobutyrate. ATP + L-Glutamate + (S)-2-Aminobutanoate <=> ADP + Orthophosphate + gamma-L-Glutamyl-L-2-aminobutyrate (R10993, EC 6.3.2.2). Catalysed by glutamate---cysteine ligase: GJQ55_12925.
- gamma-L-Glutamyl-L-2-aminobutyrate => Ophthalmate. ATP + gamma-L-Glutamyl-L-2-aminobutyrate + Glycine <=> ADP + Orthophosphate + Ophthalmate (R10994, EC 6.3.2.3). Catalysed by glutathione synthase: gshB (GJQ55_12200).
- O-Succinyl-L-homoserine => L-Homocysteine. O-Succinyl-L-homoserine + Hydrogen sulfide <=> L-Homocysteine + Succinate (R01288, EC 2.5.1.-). Catalysed by O-succinylhomoserine sulfhydrylase: GJQ55_07110.
- L-Cysteine <=> Pyruvate. L-Cysteine + H2O <=> Hydrogen sulfide + Pyruvate + Ammonia (R00782, EC 4.4.1.1). Catalysed by cystathionine gamma-lyase: GJQ55_01560.
- 3-Sulfino-L-alanine => 3-Sulfinylpyruvate. 3-Sulfino-L-alanine + 2-Oxoglutarate <=> 3-Sulfinylpyruvate + L-Glutamate (R02619, EC 2.6.1.1). Catalysed by aspartate aminotransferase: GJQ55_05005.
- L-Cysteine <=> Mercaptopyruvate. L-Cysteine + 2-Oxoglutarate <=> Mercaptopyruvate + Glutamate (R00896, EC 2.6.1.1). Catalysed by aspartate aminotransferase: GJQ55_05005.
- L-Cysteate <=> 3-Sulfopyruvate. L-Cysteate + 2-Oxoglutarate <=> 3-Sulfopyruvate + L-Glutamate (R02433, EC 2.6.1.1). Catalysed by aspartate aminotransferase: GJQ55_05005.
- L-Cystine => Thiocysteine. L-Cystine + H2O <=> Pyruvate + Ammonia + Thiocysteine (R02408, EC 4.4.1.1). Catalysed by cystathionine gamma-lyase: GJQ55_01560.
- O-Phospho-L-serine <=> 3-Phosphonooxypyruvate. O-Phospho-L-serine + 2-Oxoglutarate <=> 3-Phosphonooxypyruvate + L-Glutamate (R04173, EC 2.6.1.52). Catalysed by phosphoserine aminotransferase: serC (GJQ55_04950).
- 3-Phosphonooxypyruvate <=> 3-Phospho-D-glycerate. 3-Phospho-D-glycerate + NAD+ <=> 3-Phosphonooxypyruvate + NADH + H+ (R01513, EC 1.1.1.95). Catalysed by D-3-phosphoglycerate dehydrogenase / 2-oxoglutarate reductase: serA (GJQ55_11890).
- 1-Aminocyclopropane-1-carboxylate => 2-Oxobutanoate. 1-Aminocyclopropane-1-carboxylate + H2O <=> 2-Oxobutanoate + Ammonia (R00997, EC 3.5.99.7). Catalysed by 1-aminocyclopropane-1-carboxylate deaminase: GJQ55_08890.
- O-Acetyl-L-serine => S-Sulfo-L-cysteine. O-Acetyl-L-serine + Thiosulfate <=> S-Sulfo-L-cysteine + Acetate (R03132, EC 2.5.1.144). Catalysed by S-sulfo-L-cysteine synthase (O-acetyl-L-serine-dependent): cysM (GJQ55_10055).
